Organism: Allostigmatella erecta. Proteins placed by automatic annotation (unreviewed entries).

Sub-pathway: L-leucine from 3-methyl-2-oxobutanoate
Step 4 of 4: branched-chain-amino-acid transaminase (EC 2.6.1.42). Genes: ilvE (SAMN05443639_11216, A0A1I0KNE6)
  L-leucine + 2-oxoglutarate = 4-methyl-2-oxopentanoate + L-glutamate [RHEA:18321]
  L-valine + 2-oxoglutarate = 3-methyl-2-oxobutanoate + L-glutamate [RHEA:24813]
  L-isoleucine + 2-oxoglutarate = (S)-3-methyl-2-oxopentanoate + L-glutamate [RHEA:24801]
Step 4 of 4: branched-chain-amino-acid transaminase (EC 2.6.1.42). Genes: ilvE (SAMN05443639_11793, A0A1I0L1U2)
  L-valine + 2-oxoglutarate = 3-methyl-2-oxobutanoate + L-glutamate [RHEA:24813]
  L-leucine + 2-oxoglutarate = 4-methyl-2-oxopentanoate + L-glutamate [RHEA:18321]
  L-isoleucine + 2-oxoglutarate = (S)-3-methyl-2-oxopentanoate + L-glutamate [RHEA:24801]

Pathway: L-leucine biosynthesis (amino-acid biosynthesis) in Allostigmatella erecta.
